# Shigellosis - Pantoea piersonii
KEGG pathway kpie05131
Organism: Pantoea piersonii (Prokaryotes > Bacteria > Enterobacteria > Pantoea)
Projected from a reference pathway through KEGG orthologs, so not all of it need apply to this organism.
Class: Human Diseases > Infectious disease: bacterial

Genes:
N5580_05940: FliC/FljB family flagellin [K02406]
N5580_07105: FliC/FljB family flagellin [K02406]
N5580_18930: flagellin [K02406]
N5580_21325: type 1 fimbrial protein [K07345]
